Chloroalkane and chloroalkene degradation - Bacillus atrophaeus
KEGG pathway bae00625
Organism: Bacillus atrophaeus (Prokaryotes > Bacteria > Bacilli > Bacillus)
The steps and any description are KEGG's general ones. This genome's genes are matched to them by orthology.
Class: Metabolism > Xenobiotics biodegradation and metabolism

Reactions
* Formaldehyde => Formate. Formaldehyde + NAD+ + H2O <=> Formate + NADH + H+ (R00604, EC 1.2.1.46). Catalysed by glutathione-independent formaldehyde dehydrogenase: BATR1942_18190.
* Chloroacetaldehyde => Chloroacetic acid. Chloroacetaldehyde + NAD+ + H2O <=> Chloroacetic acid + NADH + H+ (R05286, EC 1.2.1.3). Catalysed by aldehyde dehydrogenase (NAD+): BATR1942_16875, BATR1942_08325, BATR1942_17945.
* Chloroacetic acid => Glycolate. Chloroacetic acid + H2O <=> Glycolate + Hydrochloric acid (R05287, EC 3.8.1.2). Catalysed by 2-haloacid dehalogenase: BATR1942_06680.
* trans-3-Chloro-2-propene-1-ol => trans-3-Chloroallyl aldehyde. trans-3-Chloro-2-propene-1-ol + NAD+ <=> trans-3-Chloroallyl aldehyde + NADH + H+ (R05233, EC 1.1.1.1). Catalysed by S-(hydroxymethyl)glutathione dehydrogenase / alcohol dehydrogenase: BATR1942_01965, BATR1942_20355.
* trans-3-Chloroallyl aldehyde => trans-3-Chloroacrylic acid. trans-3-Chloroallyl aldehyde + H2O <=> trans-3-Chloroacrylic acid + 2 H+ (R05237, EC 1.2.1.3). Catalysed by aldehyde dehydrogenase (NAD+): BATR1942_16875, BATR1942_08325, BATR1942_17945.
* cis-3-Chloro-2-propene-1-ol => cis-3-Chloroallyl aldehyde. cis-3-Chloro-2-propene-1-ol + NAD+ <=> cis-3-Chloroallyl aldehyde + NADH + H+ (R05234, EC 1.1.1.1). Catalysed by S-(hydroxymethyl)glutathione dehydrogenase / alcohol dehydrogenase: BATR1942_01965, BATR1942_20355.
* cis-3-Chloroallyl aldehyde => cis-3-Chloroacrylic acid. cis-3-Chloroallyl aldehyde + H2O <=> cis-3-Chloroacrylic acid + 2 H+ (R05238, EC 1.2.1.3). Catalysed by aldehyde dehydrogenase (NAD+): BATR1942_16875, BATR1942_08325, BATR1942_17945.
